Gluconeogenesis in Cannabis sativa

Class: Carbohydrate biosynthesis. Proteins placed by automatic annotation (unreviewed entries).

Member: phosphoenolpyruvate carboxykinase (ATP) (EC 4.1.1.49). Genes: G4B88_028984 (A0A7J6HDF0), G4B88_023581 (A0A7J6HUM6), G4B88_017635 (A0A7J6I3M8), evm.TU.02.1178 (A0A803NSK4), LOC115712620 (A0A803PDI0)
  oxaloacetate + ATP = phosphoenolpyruvate + ADP + CO2 [RHEA:18617]
